# Propanoate Metabolism (SMP0447146)

Organism: Alistipes putredinis DSM 17216
Category: Metabolite Pathway / Metabolic
Propagated by homology from SMP0000957

## Summary
Starting from L-threonine, this compound is deaminated through a threonine deaminase resulting in a hydrogen ion, a water molecule and a (2z)-2-aminobut-2-enoate. The latter compound then isomerizes to a 2-iminobutanoate, This compound then reacts spontaneously with hydrogen ion and a water molecule resulting in a ammonium and a 2-Ketobutyric acid. The latter compound interacts with CoA through a pyruvate formate-lyase / 2-ketobutyrate formate-lyase resulting in a formic acid and a propionyl-CoA. Propionyl-CoA can then be processed either into a 2-methylcitric acid or into a propanoyl phosphate. Propionyl-CoA interacts with oxalacetic acid and a water molecule through a 2-methylcitrate synthase resulting in a hydrogen ion, a CoA and a 2-Methylcitric acid.The latter compound is dehydrated through a 2-methylcitrate dehydratase resulting in a water molecule and cis-2-methylaconitate. The latter compound is then dehydrated by a bifunctional aconitate hydratase 2 and 2-methylisocitrate dehydratase resulting in a water molecule and methylisocitric acid. The latter compound is then processed by 2-methylisocitrate lyase resulting in a release of succinic acid and pyruvic acid. Succinic acid can then interact with a propionyl-CoA through a propionyl-CoA:succinate CoA transferase resulting in a propionic acid and a succinyl CoA. Succinyl-CoA is then isomerized through a methylmalonyl-CoA mutase resulting in a methylmalonyl-CoA. This compound is then decarboxylated through a methylmalonyl-CoA decarboxylase resulting in a release of Carbon dioxide and Propionyl-CoA. Propionyl-CoA interacts with a phosphate through a phosphate acetyltransferase / phosphate propionyltransferase resulting in a CoA and a propanoyl phosphate. Propionyl-CoA can react with a phosphate through a phosphate acetyltransferase / phosphate propionyltransferase resulting in a CoA and a propanoyl phosphate. The latter compound is then dephosphorylated through a ADP driven acetate kinase/propionate kinase protein complex resulting in an ATP and Propionic acid. Propionic acid can be processed by a reaction with CoA through a ATP-driven propionyl-CoA synthetase resulting in a pyrophosphate, an AMP and a propionyl-CoA.

## Reactions among these elements
1.  (2Z)-2-aminobut-2-enoate => 2-iminobutanoate
2. 2-iminobutanoate + Water + Hydrogen Ion => Ammonium + 2-Ketobutyric acid
3. Adenosine diphosphate + propanoyl phosphate => Adenosine triphosphate + Propionic acid; catalyst: acetate kinase

## Proteins
Reductase; Methionine--tRNA ligase; Acetate kinase; Probable transaldolase; 3-oxoacyl-[acyl-carrier-protein] synthase 2; Pyruvate dehydrogenase

## Genes in the diagram
ALIPUT_01716, ALIPUT_01883, ALIPUT_01088, nqrB, ALIPUT_02537, metG, ALIPUT_01407, ALIPUT_00785, ALIPUT_02728, ackA, ALIPUT_00115, tal, fabF

## Compounds and other labels in the diagram
 (2Z)-2-aminobut-2-enoate; 2-iminobutanoate; 2-Ketobutyric acid; 2-Methylcitric acid; 4Fe-4S; Acetyl-CoA; Adenosine diphosphate; Adenosine monophosphate; Adenosine triphosphate; Adenosylcobalamin; Ammonium; Carbon dioxide; cis-2-Methylaconitate; Coenzyme A; Formic acid; Hydrogen Ion; L-Threonine; Magnesium; Methylisocitric acid; Methylmalonyl-CoA; Oxalacetic acid; Phosphate; propanoyl phosphate; Propionic acid; Propionyl-CoA; Protein; Pyrophosphate; Pyruvic acid; Succinic acid; Succinyl-CoA; Water